A KEGG organism pathway
Organism: Flavobacterium keumense (Prokaryotes > Bacteria > Bacteroidota > Flavobacterium)
Derived from the reference map by orthology, which does not show that the pathway is active here.
Only part of this genome's gene assignments is listed here.

Reactions
Succinate + Quinone => Fumarate + Hydroquinone. Quinone + Succinate <=> Hydroquinone + Fumarate (R02164, EC 1.3.5.1). Catalysed by succinate dehydrogenase flavoprotein subunit: MG292_03820; succinate dehydrogenase iron-sulfur subunit: MG292_03825.
Ubiquinone + NADH + H+ => Ubiquinol + NAD+. Ubiquinone + NADH + H+ + 4 H+ <=> Ubiquinol + NAD+ + 4 H+ (R11945, EC 7.1.1.2). Catalysed by NADH-quinone oxidoreductase subunit A: MG292_04140; NADH-quinone oxidoreductase subunit B: MG292_04135; NADH-quinone oxidoreductase subunit C: MG292_04130; NADH-quinone oxidoreductase subunit D: MG292_04125; NADH-quinone oxidoreductase subunit E: MG292_04120; NADH-quinone oxidoreductase subunit F: nuoF (MG292_04115); NADH-quinone oxidoreductase subunit G: MG292_04110; NADH-quinone oxidoreductase subunit H: nuoH (MG292_04105); NADH-quinone oxidoreductase subunit I: MG292_04095; NADH-quinone oxidoreductase subunit J: MG292_04090; NADH-quinone oxidoreductase subunit K: nuoK (MG292_04085); NADH-quinone oxidoreductase subunit L: nuoL (MG292_04080); NADH-quinone oxidoreductase subunit M: MG292_04075; NADH-quinone oxidoreductase subunit N: MG292_04070.

Other genes on the map
MG292_07435: c-type cytochrome [K00406]
ppk1 (MG292_08345): polyphosphate kinase 1 [K00937; EC 2.7.4.1]
MG292_04820: inorganic diphosphatase [K01507; EC 3.6.1.1]
atpB (MG292_03040): F-type H+-transporting ATPase subunit a [K02108]
atpE (MG292_03045): F-type H+-transporting ATPase subunit c [K02110]
atpA (MG292_03060): F0F1 ATP synthase subunit alpha [K02111; EC 7.1.2.2, 7.2.2.1]
atpD (MG292_03940): F0F1 ATP synthase subunit beta [K02112; EC 7.1.2.2, 7.2.2.1]
atpH (MG292_03055): F-type H+-transporting ATPase subunit delta [K02113]
atpG (MG292_03065): F-type H+-transporting ATPase subunit gamma [K02115]
cyoE (MG292_01375): heme o synthase [K02257; EC 2.5.1.141]
MG292_07340: COX15/CtaA family protein [K02259; EC 1.17.99.9]
MG292_01495: cbb3-type cytochrome c oxidase subunit I [K02274; EC 7.1.1.9]
MG292_01500: cytochrome c oxidase subunit II [K02275; EC 7.1.1.9]
MG292_01365: cytochrome c oxidase subunit 3 [K02276; EC 7.1.1.9]
MG292_01370: cytochrome c oxidase subunit 3 [K02276; EC 7.1.1.9]
ccoN (MG292_07425): cytochrome-c oxidase, cbb3-type subunit I [K15862; EC 7.1.1.9]

This pathway is Oxidative phosphorylation - Flavobacterium keumense.
KEGG pathway fke00190
Class: Metabolism > Energy metabolism

Modules complete in this genome
Cytochrome c oxidase, cbb3-type (M00156)
NADH:quinone oxidoreductase, prokaryotes (M00144)
Cytochrome c oxidase, prokaryotes (M00155)
F-type ATPase, prokaryotes and chloroplasts (M00157)
